Fatty acids biosynthesis in Aliarcobacter butzleri RM4018

Genome GCF_000014025.1 (Campylobacterota); 11 of 15 orthologous groups present.

- AccA, Acetyl-CoA carboxylase alpha subunit (COG0825; EC 6.4.1.2): ABU_RS10260 (WP_012147937.1, 311 aa)
- AccB, Biotin carboxyl carrier protein (COG0511): ABU_RS00200 (WP_004510080.1, 157 aa), ABU_RS00885 (WP_004511361.1, 610 aa)
- AccC, Biotin carboxylase (COG0439; EC 6.3.4.14): ABU_RS11225 (WP_041645107.1, 354 aa)
- AccD, Acetyl-CoA carboxylase beta subunit (COG0777; EC 6.4.1.2): ABU_RS02230 (WP_004510512.1, 287 aa)
- FabD, Malonyl CoA-acyl carrier protein transacylase (COG0331; EC 2.3.1.39): ABU_RS07930 (WP_012147583.1, 309 aa)
- FabH, 3-oxoacyl-[acyl-carrier-protein] synthase III (COG0332; EC 2.3.1.41;EC 2.3.1.180): ABU_RS01475 (WP_012012140.1, 333 aa)
- FabG, 3-oxoacyl-[acyl-carrier-protein] reductase (COG1028; EC 1.1.1.100): ABU_RS04370 (WP_004509057.1, 259 aa), ABU_RS10275 (WP_004510945.1, 247 aa)
- FabA, 3-hydroxymyristoyl/3-hydroxydecanoyl-[acyl carrier protein] dehydratase (COG0764; EC 4.2.1.59): ABU_RS11055 (WP_012148065.1, 147 aa)
- FabI, Enoyl-[acyl-carrier-protein] reductase (COG0623; EC 1.3.1.9): ABU_RS10645 (WP_012147998.1, 273 aa)
- FabB, 3-oxoacyl-[acyl-carrier-protein] synthase (COG0304; EC 2.3.1.41): ABU_RS10265 (WP_004510943.1, 419 aa)
- AcpP, Acyl carrier protein (COG0236): ABU_RS10270 (WP_004510944.1, 76 aa)
Not found in this genome: PaaJ (COG0183), FadB (COG1250), CaiD (COG1024), CaiA (COG1960)
